Organism: Mangrovibacter plantisponsor. Proteins placed by automatic annotation (unreviewed entries).

Member: 3-deoxy-manno-octulosonate-8-phosphatase (EC 3.1.3.45). Genes: DES37_111121 (A0A317PUW7)
  3-deoxy-alpha-D-manno-2-octulosonate-8-phosphate + H2O = 3-deoxy-alpha-D-manno-oct-2-ulosonate + phosphate [RHEA:11500]
Member: 3-deoxy-8-phosphooctulonate synthase (EC 2.5.1.55). Genes: kdsA (DES37_10347, A0A317Q459)
  D-arabinose 5-phosphate + phosphoenolpyruvate + H2O = 3-deoxy-alpha-D-manno-2-octulosonate-8-phosphate + phosphate [RHEA:14053]
Member: UDP-4-amino-4-deoxy-L-arabinose formyltransferase (EC 2.1.2.13); UDP-glucuronic acid oxidase (UDP-4-keto-hexauronic acid decarboxylating) (EC 1.1.1.305). Genes: arnA (DES37_11741, A0A317PQH3)
  UDP-4-amino-4-deoxy-beta-L-arabinose + (6R)-10-formyltetrahydrofolate = UDP-4-deoxy-4-formamido-beta-L-arabinose + (6S)-5,6,7,8-tetrahydrofolate + H(+) [RHEA:24706]
  UDP-alpha-D-glucuronate + NAD(+) = UDP-beta-L-threo-pentopyranos-4-ulose + CO2 + NADH [RHEA:24702]
Member: UDP-4-amino-4-deoxy-L-arabinose aminotransferase (EC 2.6.1.87). Genes: arnB (DES37_11743, A0A317PPR0)
  UDP-4-amino-4-deoxy-beta-L-arabinose + 2-oxoglutarate = UDP-beta-L-threo-pentopyranos-4-ulose + L-glutamate [RHEA:24710]
Member: undecaprenyl-phosphate 4-deoxy-4-formamido-L-arabinose transferase (EC 2.4.2.53). Genes: arnC (DES37_11742, A0A317PNW7)
  UDP-4-deoxy-4-formamido-beta-L-arabinose + di-trans,octa-cis-undecaprenyl phosphate = 4-deoxy-4-formamido-alpha-L-arabinopyranosyl di-trans,octa-cis-undecaprenyl phosphate + UDP [RHEA:27722]
Member: 4-deoxy-4-formamido-L-arabinose-phosphoundecaprenol deformylase (EC 3.5.1.n3). Genes: arnD (DES37_11740, A0A317PSI3)
  4-deoxy-4-formamido-alpha-L-arabinopyranosyl di-trans,octa-cis-undecaprenyl phosphate + H2O = 4-amino-4-deoxy-alpha-L-arabinopyranosyl di-trans,octa-cis-undecaprenyl phosphate + formate [RHEA:27734]
Member: Kdo2-lipid IVA acyltransferase (EC 2.3.1.241). Genes: lpxL (DES37_104105, A0A317Q7A8)
  an alpha-Kdo-(2->4)-alpha-Kdo-(2->6)-lipid IVA + a fatty acyl-[ACP] = an alpha-Kdo-(2->4)-alpha-Kdo-(2->6)-(acyl)-lipid IVA + holo-[ACP] [RHEA:69396]
Member: acyl-Kdo2-lipid IVA acyltransferase (EC 2.3.1.243). Genes: lpxM (DES37_108103, A0A317PZE4)
  an alpha-Kdo-(2->4)-alpha-Kdo-(2->6)-(acyl)-lipid IVA + a fatty acyl-[ACP] = an alpha-Kdo-(2->4)-alpha-Kdo-(2->6)-lipid A + holo-[ACP] [RHEA:69400]
Member: Kdo2-lipid IVA palmitoleoyltransferase (EC 2.3.1.242). Genes: lpxP (DES37_10114, A0A317Q6I7), lpxP (DES37_10198, A0A317Q9S0)
  an alpha-Kdo-(2->4)-alpha-Kdo-(2->6)-lipid IVA + a fatty acyl-[ACP] = an acyl-alpha-Kdo-(2->4)-alpha-Kdo-(2->6)-lipid IVA + holo-[ACP] [RHEA:74287]
Member: Kdo2-lipid A phosphotransferase (EC 2.7.4.29). Genes: lpxT (DES37_105304, A0A317Q6C9)
  an alpha-Kdo-(2->4)-alpha-Kdo-(2->6)-lipid A + di-trans,octa-cis-undecaprenyl diphosphate = an alpha-D-Kdo-(2->4)-alpha-D-Kdo-(2->6)-lipid A 1-diphosphate + di-trans,octa-cis-undecaprenyl phosphate [RHEA:74291]
Other members. Genes: arnF (DES37_11737, A0A317PP30)

Pathway: lipopolysaccharide biosynthesis (bacterial outer membrane biogenesis) in Mangrovibacter plantisponsor.
